Organism: Rosellinia necatrix. Proteins placed by automatic annotation (unreviewed entries).

Member: phosphatidylethanolamine N-methyltransferase (EC 2.1.1.17). Genes: SAMD00023353_0100410 (A0A1S7UH90)
  a 1,2-diacyl-sn-glycero-3-phosphoethanolamine + S-adenosyl-L-methionine = a 1,2-diacyl-sn-glycero-3-phospho-N-methylethanolamine + S-adenosyl-L-homocysteine + H(+) [RHEA:11164]
Other members. Genes: SAMD00023353_3001400 (A0A1W2TJE9)

Pathway: phosphatidylcholine biosynthesis (phospholipid metabolism) in Rosellinia necatrix.
